Pentose phosphate pathway - Methanothrix thermoacetophila
KEGG pathway mtp00030
Organism: Methanothrix thermoacetophila (Prokaryotes > Archaea > Methanobacteriota > Methanothrix)
Derived from the reference map by orthology, which does not show that the pathway is active here.
Class: Metabolism > Carbohydrate metabolism

## Pentose phosphate pathway, archaea, fructose-6P => ribose-5P (module M00580, complete in this genome)
(1) D-Fructose 6-phosphate <=> D-arabino-Hex-3-ulose 6-phosphate. D-arabino-Hex-3-ulose 6-phosphate <=> D-Fructose 6-phosphate (R05339, EC 5.3.1.27). Catalysed by 3-hexulose-6-phosphate synthase / 6-phospho-3-hexuloisomerase: Mthe_0455.
(2) D-arabino-Hex-3-ulose 6-phosphate <=> D-Ribulose 5-phosphate. D-Ribulose 5-phosphate + Formaldehyde <=> D-arabino-Hex-3-ulose 6-phosphate (R05338, EC 4.1.2.43). Catalysed by bifunctional enzyme Fae/Hps: Mthe_0988; 3-hexulose-6-phosphate synthase / 6-phospho-3-hexuloisomerase: Mthe_0455.
(3) D-Ribulose 5-phosphate <=> D-Ribose 5-phosphate. D-Ribose 5-phosphate <=> D-Ribulose 5-phosphate (R01056, EC 5.3.1.6). Catalysed by ribose 5-phosphate isomerase A: Mthe_0364.

## Further reactions
- D-Fructose 6-phosphate <=> alpha-D-Glucose 6-phosphate. alpha-D-Glucose 6-phosphate <=> D-Fructose 6-phosphate (R13199, EC 5.3.1.9). Catalysed by glucose-6-phosphate isomerase, archaeal: Mthe_1146.
- alpha-D-Glucose 6-phosphate <=> beta-D-Glucose 6-phosphate (R02739, EC 5.3.1.9). Catalysed by glucose-6-phosphate isomerase, archaeal: Mthe_1146.
- D-Fructose 1,6-bisphosphate <=> D-Glyceraldehyde 3-phosphate. D-Fructose 1,6-bisphosphate <=> Glycerone phosphate + D-Glyceraldehyde 3-phosphate (R01068, EC 4.1.2.13). Catalysed by fructose 1,6-bisphosphate aldolase/phosphatase: Mthe_1333; fructose-bisphosphate aldolase, class I: Mthe_1312; fructose-bisphosphate aldolase / 6-deoxy-5-ketofructose 1-phosphate synthase: Mthe_0380; fructose-bisphosphate aldolase / 2-amino-3,7-dideoxy-D-threo-hept-6-ulosonate synthase: Mthe_0532, Mthe_0617.
- D-Ribose 5-phosphate <=> 5-Phospho-alpha-D-ribose 1-diphosphate. ATP + D-Ribose 5-phosphate <=> AMP + 5-Phospho-alpha-D-ribose 1-diphosphate (R01049, EC 2.7.6.1). Catalysed by ribose-phosphate pyrophosphokinase: Mthe_0412.
- D-Glyceraldehyde => D-Glycerate. D-Glyceraldehyde + H2O + Oxidized ferredoxin <=> D-Glycerate + H+ + Reduced ferredoxin (R08571, EC 1.2.7.5). Catalysed by aldehyde:ferredoxin oxidoreductase: Mthe_0900.
- D-Fructose 1,6-bisphosphate => D-Fructose 6-phosphate. D-Fructose 1,6-bisphosphate + H2O <=> D-Fructose 6-phosphate + Orthophosphate (R00762, EC 3.1.3.11). Catalysed by fructose 1,6-bisphosphate aldolase/phosphatase: Mthe_1333.
- D-Fructose 6-phosphate => D-Fructose 1,6-bisphosphate. ADP + D-Fructose 6-phosphate <=> AMP + D-Fructose 1,6-bisphosphate (R05805, EC 2.7.1.146). Catalysed by ADP-dependent phosphofructokinase/glucokinase: Mthe_1214.
- alpha-D-Glucose 6-phosphate <=> beta-D-Fructose 6-phosphate (R02740, EC 5.3.1.9). Catalysed by glucose-6-phosphate isomerase, archaeal: Mthe_1146.
- alpha-D-Ribose 1-phosphate <=> D-Ribose 5-phosphate (R01057, EC 5.4.2.2). Catalysed by phosphomannomutase / phosphoglucomutase: Mthe_1258.
- D-Ribose 1,5-bisphosphate <=> D-Ribulose 1,5-bisphosphate (R10555, EC 5.3.1.29). Catalysed by ribose 1,5-bisphosphate isomerase: Mthe_1262.

## Modules complete in this genome
- PRPP biosynthesis, ribose-5P => PRPP (M00005)
- Pentose phosphate pathway, archaea, fructose-6P => ribose-5P (M00580)
- Pentose bisphosphate pathway (nucleoside degradation), archaea, nucleoside/NMP => 3-PGA/glycerone phosphate (M00968)
